Nucleotide Metabolism in Caloramator mitchellensis VF08
Subsystem of EMBL GEMs Caloramator mitchellensis VF08, a genome-scale metabolic model of Caloramator mitchellensis VF08. It holds 4 reactions and 4 genes.
The model file names no subsystems; reactions are grouped by the subsystem or pathway that their identifiers have in BiGG, VMH, KEGG or MetaCyc, so a group may be only a fragment of its pathway.

1. Adenylate kinase (Inorganic triphosphate) (ADK2), EC 2.7.4.3
   AMP + Inorganic triphosphate <=> ADP + Diphosphate  (cytosol)
   Genes: WP_057977878.1

2. CMP deaminase (CMPDAi), EC 3.5.4.12
   CMP + H+ + H2O => Ammonium + UMP  (cytosol)
   Genes: WP_057976864.1

3. CTP synthase  NH3 (CTPS1), EC 6.3.4.2
   ATP + Ammonium + UTP => ADP + CTP + 2 H+ + Phosphate  (cytosol)
   Genes: WP_057976900.1

4. 5-Methylcytosine aminohydrolase (MCSNAH), EC 3.5.4.1
   H+ + H2O + 5-Methylcytosine <=> Ammonium + Thymine  (cytosol)
   Genes: WP_057979275.1